# Styrene degradation - Shewanella mesophila
KEGG pathway smes00643
Organism: Shewanella mesophila (Prokaryotes > Bacteria > other Gammaproteobacteria > Shewanella)
Genes are placed on KEGG's reference pathway by orthology. The organism may not use every step.
Only part of this genome's gene assignments is listed here.
Class: Metabolism > Xenobiotics biodegradation and metabolism

## Reactions
  Homogentisate => 4-Maleylacetoacetate. Homogentisate + Oxygen <=> 4-Maleylacetoacetate (R02519, EC 1.13.11.5). Catalysed by homogentisate 1,2-dioxygenase: K0I73_10280.
  4-Maleylacetoacetate <=> 4-Fumarylacetoacetate (R03181, EC 5.2.1.2). Catalysed by maleylacetoacetate isomerase: maiA (K0I73_12060).
  4-Fumarylacetoacetate => Fumarate + Acetoacetate. Acetoacetate + Fumarate <=> 4-Fumarylacetoacetate + H2O (R01364, EC 3.7.1.2). Catalysed by fumarylacetoacetate (FAA) hydrolase: K0I73_12065.
  Acrylamide => Acrylic acid. Acrylic acid + Ammonia <=> Acrylamide + H2O (R05551, EC 3.5.1.4). Catalysed by amidase: K0I73_01890.
  2-Phenylacetamide => Phenylacetic acid. 2-Phenylacetamide + H2O <=> Phenylacetic acid + Ammonia (R02540, EC 3.5.1.4). Catalysed by amidase: K0I73_01890.
